Organism: Schrenkiella parvula
Source: MapMan bin assignment (PLAZA 5.0)

Genes assigned to this bin (2):
- Sp3g09610
- Sp6g36920

MapMan bin: Cytoskeleton organisation > microtubular network > microtubule Tubulin heterodimer formation > gamma-Tubulin Ring Complex (gamma-TuRC) > regulatory component GCP-WD/NEDD1
Identifier: 20.1.2.1.7
Parent bin: Cytoskeleton organisation > microtubular network > microtubule Tubulin heterodimer formation > gamma-Tubulin Ring Complex (gamma-TuRC)
